Organism: Malassezia restricta CBS 7877. Proteins placed by automatic annotation (unreviewed entries).

Other members. Genes: fech (DNF11_2010, A0A3G2S4V4)

Pathway: protoheme biosynthesis (porphyrin-containing compound metabolism) in Malassezia restricta CBS 7877.
